GLB1
Organism: Homo sapiens

Predicted complexes listed under this subunit:
1. GLB1, M6PR [hu.MAP]
2. GLB1, KLHDC9 [hu.MAP2]